1973155.3 (emmamglass/bacterialvaginosis_interactions): Tyrosine metabolism
Organism: Gardnerella sp. DNF01162
4 reactions and 4 genes.
The model file names no subsystems; reactions are grouped by the subsystem or pathway that their identifiers have in BiGG, VMH, KEGG or MetaCyc, so a group may be only a fragment of its pathway.
The model names genes by KEGG entries, such as pmf:P9303_17651. These are probably homologs, not this organism's own genes.

- p-hydroxyphenylpyruvate -> 4-Hydroxy-enol-phenylpyruvate in the cytosol. 3-(4-Hydroxyphenyl)pyruvate keto-enol-isomerase (EC 5.3.2.1), encoded by pmf:P9303_17651.
- L-Dopa + O2 -> 4-(L-Alanin-3-yl)-2-hydroxy-cis,cis-muconate 6-semialdehyde + H+ in the cytosol. 3,4-Dihydroxy-L-Phenylalanine:Oxygen 4,5-Oxidoreductase (Recyclizing) (EC 1.13.11.-, 1.13.11.29), encoded by mtv:RVBD_0781.
- 3-Fumarylpyruvate + H2O -> Pyruvate + H+ + Fumarate in the cytosol. 3-Fumarylpyruvate Fumarylhydrolase (EC 3.7.1.-, 3.7.1.20, 3.7.1.5), encoded by gur:Gura_3666.
- 3,4-Dihydroxymandelaldehyde + NADH + H+ <-> 3,4-Dihydroxyphenylethyleneglycol + NAD in the cytosol. 3,4-Dihydroxyphenylglycolaldehyde Reductase (EC 1.1.1.1), encoded by gva:HMPREF0424_0254.

Genes: pmf:P9303_17651, mtv:RVBD_0781, gur:Gura_3666, gva:HMPREF0424_0254